L-arginine biosynthesis in Circinella minor

Class: Amino-acid biosynthesis. Proteins placed by automatic annotation (unreviewed entries).

Sub-pathway: N(2)-acetyl-L-ornithine from L-glutamate
Step 1 of 4: amino-acid N-acetyltransferase (EC 2.3.1.1). Genes: INT45_007875 (A0A8H7VL57)
  L-glutamate + acetyl-CoA = N-acetyl-L-glutamate + CoA + H(+) [RHEA:24292]
Step 1 of 4: amino-acid N-acetyltransferase (EC 2.3.1.1); glutamate N-acetyltransferase (EC 2.3.1.35). Genes: INT45_001083 (A0A8H7SCQ0)
  L-glutamate + acetyl-CoA = N-acetyl-L-glutamate + CoA + H(+) [RHEA:24292]
  N(2)-acetyl-L-ornithine + L-glutamate = N-acetyl-L-glutamate + L-ornithine [RHEA:15349]

Not placed at a step:
Other members. Genes: INT45_002768 (A0A8H7RS35), INT45_006371 (A0A8H7SAZ4), INT45_000286 (A0A8H7VKT2)
